Biosynthesis of various plant secondary metabolites - Marinobacter sp. JH2
KEGG pathway marj00999
Organism: Marinobacter sp. JH2 (Prokaryotes > Bacteria > other Gammaproteobacteria > Marinobacter)
Projected from a reference pathway through KEGG orthologs, so not all of it need apply to this organism.
Class: Metabolism > Biosynthesis of other secondary metabolites

## Reactions
L-Methionine => S-Adenosyl-L-methionine. Orthophosphate + Diphosphate + S-Adenosyl-L-methionine <=> ATP + L-Methionine + H2O (R00177, EC 2.5.1.6). Catalysed by S-adenosylmethionine synthetase: metK (MARI_01090).
3-Dehydroshikimate => 3,5-Dehydroshikimate. 3-Dehydroshikimate + NADP+ <=> 3,5-Dehydroshikimate + NADPH + H+ (R12885, EC 1.1.1.25). Catalysed by shikimate dehydrogenase: aroE (MARI_27500).
